A KEGG organism pathway
Organism: Caldisericum exile (Prokaryotes > Bacteria > Caldisericota > Caldisericum)
Genes are placed on KEGG's reference pathway by orthology. The organism may not use every step.

Reactions
* Propanoyl-CoA <=> Propenoyl-CoA. Electron-transferring flavoprotein + Propanoyl-CoA <=> Reduced electron-transferring flavoprotein + Propenoyl-CoA (R04432, EC 1.3.8.1). Catalysed by butyryl-CoA dehydrogenase: CSE_15010.
* beta-Alanine <=> 3-Oxopropanoate. beta-Alanine + 2-Oxoglutarate <=> 3-Oxopropanoate + L-Glutamate (R00908, EC 2.6.1.19). Catalysed by 4-aminobutyrate aminotransferase / (S)-3-amino-2-methylpropionate transaminase / 5-aminovalerate transaminase: gabT (CSE_05910).
* 5,6-Dihydrouracil <=> Uracil. 5,6-Dihydrouracil + NAD+ <=> Uracil + NADH + H+ (R00977, EC 1.3.1.1). Catalysed by dihydropyrimidine dehydrogenase (NAD+) subunit PreT: CSE_02220; dihydropyrimidine dehydrogenase (NAD+) subunit PreA: CSE_02230.

The pathway described above: beta-Alanine metabolism - Caldisericum exile
KEGG pathway cex00410
Class: Metabolism > Metabolism of other amino acids
